CHO metabolic network (mtsch/ina-project): Reactions with no subsystem (part 6 of 6)
Organism: Cricetulus griseus
1260 reactions and 834 genes.

reaction | equation | compartment | EC | gene rule | PMID
r_1002: Palmitoyl-Protein Thioesterase 2 | Palmityl-CoA + H2O -> CoA + Palmitate | mitochondria | 3.1.2.22 | Ppt2 [ppt2] | -
r_0500: Enoyl Coenzyme A Hydratase, Short Chain, 1, Mitochondrial | (S)-3-Hydroxytetradecanoyl-COA <-> trans-Tetradec-2-enoyl-COA + H2O | mitochondria | 4.2.1.17 | Echs1 [echS1] | -
r_0892: Mitochondrial Trans-2-Enoyl-Coa Reductase | trans-Tetradec-2-enoyl-COA + NADPH + H+ -> Tetradecanoyl-CoA + NADP+ | mitochondria | 1.3.1.38 | Mecr [mecR] | -
r_0502: Enoyl Coenzyme A Hydratase, Short Chain, 1, Mitochondrial | (S)-Hydroxydecanoyl-COA <-> trans-Dec-2-enoyl-COA + H2O | mitochondria | 4.2.1.17 | Echs1 [echS1] | -
r_0893: Mitochondrial Trans-2-Enoyl-Coa Reductase | trans-Dec-2-enoyl-COA + NADPH + H+ -> Decanoyl-COA + NADP+ | mitochondria | 1.3.1.38 | Mecr [mecR] | -
r_0503: Enoyl Coenzyme A Hydratase, Short Chain, 1, Mitochondrial | (S)-Hydroxyoctanoyl-COA <-> trans-Oct-2-enoyl-COA + H2O | mitochondria | 4.2.1.17 | Echs1 [echS1] | -
r_0890: Mitochondrial Trans-2-Enoyl-Coa Reductase | trans-Oct-2-enoyl-COA + NADPH + H+ -> Octanoyl-COA + NADP+ | mitochondria | 1.3.1.38 | Mecr [mecR] | -
r_0505: Enoyl Coenzyme A Hydratase, Short Chain, 1, Mitochondrial | (S)-Hydroxyhexanoyl-COA <-> trans-Hex-2-enoyl-COA + H2O | mitochondria | 4.2.1.17 | Echs1 [echS1] | -
r_0894: Mitochondrial Trans-2-Enoyl-Coa Reductase | trans-Hex-2-enoyl-COA + NADPH + H+ -> Hexanoyl-COA + NADP+ | mitochondria | 1.3.1.38 | Mecr [mecR] | -
r_0506: Enoyl-Acp Reductase | Acyl-[acyl-carrier-protein] + NAD+ <-> 2,3-Dehydroacyl-[acyl-carrier-protein] + NADH | cytosol | - | ffa18 | -
r_0526: Expressed In Non-Metastatic Cells 2, Protein (Nm23B) (Nucleoside Diphosphate Kinase) | GDP + ATP <-> GTP + ADP | cytosol | 2.7.4.6 | nme1 or nme2 or Nme3 [nme3] or Nme4 [nme4] or Nme5 [nme5] or Nme6 [nme6] or Nme7 [nme7] | -
r_0568: Fatty Acid Synthase | Hexadecanoyl-[acp] + H2O -> Acyl-carrier-protein + Palmitate | cytosol | 2.3.1.85, 2.3.1.38, 2.3.1.39, 2.3.1.41, 1.1.1.100, 4.2.1.61, 1.3.1.10, 3.1.2.14 | Fasn [fasN] | -
r_0570: Fatty Acid Synthase | Dodecanoyl-[acyl-carrier-protein] + H2O -> Acyl-carrier-protein + Dodecanoate | cytosol | 2.3.1.85, 2.3.1.38, 2.3.1.39, 2.3.1.41, 1.1.1.100, 4.2.1.61, 1.3.1.10, 3.1.2.14 | Fasn [fasN] | -
r_0571: Fatty Acid Synthase | Myristoyl-[acyl-carrier-protein] + H2O -> Acyl-carrier-protein + Myristicacid | cytosol | 2.3.1.85, 2.3.1.38, 2.3.1.39, 2.3.1.41, 1.1.1.100, 4.2.1.61, 1.3.1.10, 3.1.2.14 | Fasn [fasN] | -
r_0606: Ferrochelatase | Protoporphyrin -> Heme | mitochondria | 4.99.1.1 | Fech [fecH] | -
r_0752: Holocytochrome C Synthetase | Apocytochrome-c + Heme -> Cytochrome-c | mitochondria | 4.4.1.17 | hccS | -
r_0624: Galactosidase, Alpha | Melibiose -> alpha-D-Glucose + D-Galactose | cytosol | 3.2.1.22 | gla | -
r_0625: Galactosidase, Alpha | alpha-D-Fucoside -> alpha-D-Glucose + D-Galactose | cytosol | 3.2.1.22 | gla | -
r_0643: GALGT21 | GD3 -> GM3 + N-Acetylneuraminate | cytosol | - | sgl10 | -
r_0646: Gamma-Glutamyl Hydrolase | ADP + Orthophosphate + Tetrahydrofolyl-[Glu](2) -> ATP + Tetrahydrofolate + L-Glutamate | cytosol | 3.4.19.9 | ggh | -
r_0650: Gdp Diphosphohydrolase | GDP -> GMP + Orthophosphate | cytosol | 3.6.1.5 | Entpd1 [entPd1] or Entpd3 [entPd3] | -
r_0665: Glucosidase, Alpha, Acid | Maltose -> 2 alpha-D-Glucose | cytosol | 3.2.1.20 | gaa or Ganc [ganC] or Mgam [mgaM] | -
r_0667: Glucosidase, Alpha, Acid | D-Gal-alpha1->6D-Glucose -> D-Galactose + alpha-D-Glucose | cytosol | 3.2.1.20 | gaa or Ganc [ganC] or Mgam [mgaM] | -
r_0693: Glutaryl-Coenzyme A Dehydrogenase | glutaryl-CoA + FAD -> FADH2 + Crotonoyl-CoA + CO2 | cytosol | 1.3.99.7 | Gcdh [gcdH] | -
r_0694: Glutaryl-Coenzyme A Dehydrogenase | glutaryl-CoA + FAD -> Crotonoyl-CoAm + FADH2 + CO2 | mitochondria | 1.3.99.7 | Gcdh [gcdH] | -
r_0507: Enoyl-Coa Hydratase | Crotonoyl-CoAm -> (S)-3-Hydroxyisobutyryl-CoAM; (S)-3-Hydroxybutanoyl-CoA | mitochondria | 4.2.1.17 | Ehhadh [ehhAdh] | -
r_0696: Glutathione Reductase 1 | NADPH + Oxidizedglutathione -> NADP+ + 2 Glutathione | mitochondria | 1.8.1.7 | gsr | -
r_0704: Glycerol Phosphate Dehydrogenase 1, Mitochondrial | sn-Glycerol-3-phosphate + FAD -> Glyceronephosphate + FADH2 | mitochondria | 1.1.99.5 | gdm1 | -
r_0715: Glycolate Reductase | Glycolate + NADP+ -> Glyoxylate + NADPH + Hydrogen | cytosol | 1.1.3.15 | Hao1 [hao1] or hao3 | -
r_0722: Gtp 7,8-8,9-Dihydrolase | GTP + H2O <-> Formamidopyrimidine-nucleosidetriphosphate | cytosol | 3.5.4.16 | Gch1 [gch1] | -
r_0723: Gtp Amp Phosphotransferase Mitochondrial | GDP + ADP -> GTP + AMP | cytosol | 2.7.4.10 | ak3L | -
r_0724: Gtp Amp Phosphotransferase Mitochondrial | UDP + ADP -> UTP + AMP | cytosol | 2.7.4.10 | ak3L | -
r_0725: Gtp Cyclohydrolase 1 | GTP -> Formate + 2-Amino-4-hydroxy-6-(erythro-1,2,3-trihydroxypropyl)-dihydropteridinetriphosphate | cytosol | 3.5.4.16 | gch | -
r_0728: Gtp Nucleotidohydrolase | GTP -> GDP + Orthophosphate | cytosol | 3.6.1.5 | Entpd1 [entPd1] or Entpd3 [entPd3] | -
r_0729: Gtp Pyrophosphate-Lyase (Cyclizing) | GTP -> 3,5-CyclicGMP + Pyrophosphate | cytosol | 4.6.1.1 | Adcy1 [adcY1] or Adcy2 [adcY2] or Adcy3 [adcY3] or Adcy4 [adcY4] or Adcy5 [adcY5] or Adcy6 [adcY6] or Adcy7 [adcY7] or adcY8 or Adcy9 [adcY9] or Adcy10 [adcY10] | -
r_1038: Phosphodiesterase 1A, Calmodulin-Dependent | 3,5-CyclicGMP -> GMP | cytosol | 3.1.4.17 | Pde1a [pde1a] | -
r_0745: Hexokinase 2 | Glucosamine + ATP -> D-Glucosamine-6-phosphate + ADP | cytosol | 2.7.1.1 | hk1 or hk2 or hk3 | -
r_0749: Histidine Ammonia Lyase | L-Histidine <-> Urocanate + NH3 | cytosol | 4.3.1.3 | hal | -
r_1074: Probable Urocanate Hydratase | Urocanate -> 4-Imidazolone-5-propanoate | cytosol | 4.2.1.49 | Uroc1 [uroC1] | -
r_0394: Cytochrome P450, 7B1 | 4-Imidazolone-5-propanoate + Oxygen -> Hydantoin-5-propionate | cytosol | 1.14.13.- | cyp7b1 | -
r_0796: Imidazolone Propionic Acid Hydrolase | Hydantoin-5-propionate + H2O -> N-formimidoyl-L-glutamate; N-Formimino-L-glutamate + Hydrogen | cytosol | 3.5.2.7 | Amdhd1 [amdHd1] | -
r_1484: HPG26 | Hydantoin-5-propionate -> N-Carbamoyl-L-glutamate | cytosol | - | - | -
r_1485: HPG27 | N-Carbamoyl-L-glutamate -> L-Glutamate + NH3 + CO2 | cytosol | - | - | -
r_0750: Histidine Decarboxylase Cluster | L-Histidine -> Histamine,1H-Imidazole-4-ethanamine + CO2 | cytosol | 4.1.1.22, 4.1.1.28 | ddc or hdc | -
r_0248: Amine Oxidase, Copper Containing 3 | Histamine,1H-Imidazole-4-ethanamine + Oxygen -> Imidazole-4-acetaldehyde + NH3 + H2O2 | cytosol | 1.4.3.6 | Aoc3 [aoc3] | -
r_0217: Aldehyde Dehydrogenase Family 3, Subfamily A2 | Imidazole-4-acetaldehyde + NAD+ -> Imidazole-4-acetate + NADH | cytosol | 1.2.1.3 | Aldh1b1 [aldH1b1] or aldH3a2 or Aldh7a1 [aldH7a1] or Aldh9a1 [aldH9a1] | -
r_0751: Histidyl Trna Synthetase | ATP + L-Histidine + tRNA(His) -> AMP + Pyrophosphate + L-Histidyl-tRNA(His) | cytosol | 6.1.1.21 | harS | -
r_0756: HRMT1L13 | Xanthurenic acid <-> 8-Methoxykynurenate | cytosol | 2.1.1.- | hrmT1l1 | -
r_0758: Hydrogen-Peroxide Oxidoreductase / Peroxiredoxin 5 | methanol + H2O2 -> Formaldehyde + 2 H2O | cytosol | 1.11.1.7, 1.11.1.6, 3.1.1.- | Lpo or epx or mpo or Prdx6 [prdX6] or prdX6_rs1 | -
r_0760: Hydroxyacid Oxidase 1, Liver | Glycolate + Oxygen -> Glyoxylate + H2O2 | cytosol | 1.1.3.15 | Hao1 [hao1] or hao3 | -
r_0791: Hydroxysteroid (17-Beta) Dehydrogenase 12 | dTDPglucose + 2 NADP+ -> dTDP-D-glucuronate + 2 NADPH | cytosol | 1.1.1.- | kik1 | -
r_0801: Inositol (Myo)-1(Or 4)-Monophosphatase 1 | 1D-myo-Inositol-3-phosphate -> myo-Inositol + Orthophosphate | cytosol | 3.1.3.25 | Impa1 [impA1] | -
r_0825: L-3-Hydroxyacyl-Coenzyme A Dehydrogenase, Short Chain | (3S)-3-Hydroxyacyl-CoA + NAD+ <-> 3-Oxoacyl-CoA + NADH | cytosol | 1.1.1.35 | Ehhadh [EhhAdh] or Hadh [hadH] or Hsd17b4 [hsd17b4] or Hsd17b10 [hsd17b10] | -
r_0830: L-Dopachrome:Oxygen Oxidoreductase | L-Dopachrome -> 5,6-Dihydroxyindole + CO2 | cytosol | 1.14.18.1 | tyr | -
r_0012: ,6-Dihydroxyindole:Oxygen Oxidoreductase | 2 5,6-Dihydroxyindole + Oxygen -> 2 Indole-5,6-quinone + 2 H2O | cytosol | 1.14.18.1 | tyr | -
r_0834: L-Isoleucine:Trna(Ile) Ligase (Amp-Forming) | ATP + L-Isoleucine + tRNA(Ile) -> AMP + Pyrophosphate + L-Isoleucyl-tRNA(Ile) | cytosol | 6.1.1.5 | iarS | -
r_0837: L-Leucine:Trna(Leu) Ligase (Amp-Forming) | ATP + L-Leucine + tRNA(Leu) -> AMP + Pyrophosphate + L-Leucyl-tRNA | cytosol | 6.1.1.4 | Lars2 [larS2] | -
r_0842: L-Phenylalanine Carboxy-Lyase | L-Phenylalanine -> Phenethylamine + CO2 | cytosol | 4.1.1.28 | ddc | -
r_0251: Amine Oxidase, Copper Containing 3/Monoamine Oxidase B | Phenethylamine -> Phenylacetaldehyde + NH3 | cytosol | 1.4.3.6, 1.4.3.4 | Aoc3 [aoc3] or Maob [maoB] | -
r_0209: Aldehyde Dehydrogenase Family 3, Subfamily A1 | Phenylacetaldehyde + NAD+ <-> Phenylaceticacid + NADH | cytosol | 1.2.1.5 | Aldh1a3 [aldH1a3] or aldH3a1 or aldH3b1 | -
r_0210: Aldehyde Dehydrogenase Family 3, Subfamily A1 | Phenylacetaldehyde + NADP+ + H2O <-> Phenylaceticacid + NADPH | cytosol | 1.2.1.5 | Aldh1a3 [aldH1a3] or aldH3a1 or aldH3b1 | -
r_0844: L-Phenylalanine:Trna(Ala) Ligase (Amp-Forming) | ATP + L-Phenylalanine + tRNA(Phe) <-> AMP + Pyrophosphate + L-Phenylalanyl-tRNA(Phe) | cytosol | 6.1.1.20 | Farsb [farSb] | -
r_0850: L-Tryptophan Decarboxy-Lyase | L-Tryptophan <-> Tryptamine + CO2 | cytosol | 4.1.1.28 | ddc | -
r_1221: Tryptamine: Oxygen Oxidoreductase(Deaminating)(Flavin-Containing) | Tryptamine + H2O + Oxygen <-> Indole-3-acetaldehyde + NH3 + H2O2 | cytosol | 1.4.3.4 | maoA or Maob [maoB] | -
r_0198: Aldehyde Dehydrogenase Family 1, Subfamily A1 | Indole-3-acetaldehyde + NAD+ -> Indoleacetate + NADH | cytosol | 1.2.1.3 | Aldh1b1 [aldH1b1] or aldH3a2 or Aldh7a1 [aldH7a1] or Aldh9a1 [aldH9a1] | -
r_0855: Lactate Dehydrogenase 3, C Chain, Sperm Specific | 2-Hydroxybutyrate + NAD+ -> 2-Oxobutanoate + NADH | cytosol | 1.1.1.27 | Ldha [ldhA] or Ldhb [ldhB] or ldhC or ldhAl6b | -
r_0856: Lactate Dehydrogenase 3, C Chain, Sperm Specific | 3-Mercaptopyruvate + NADH -> 3-Mercaptolactate + NAD+ | cytosol | 1.1.1.27 | Ldha [ldhA] or Ldhb [ldhB] or ldhC or ldhAl6b | -
r_0863: Lysyl Oxidase-Like 3 | L-Arginine + Oxygen -> 2-Oxoarginine + H2O2 + NH3 | cytosol | 1.4.3.- | Loxl3 [loxl3] | -
r_0864: Lysyl-Trna Synthetase | ATP + L-Lysine + tRNA(Lys) -> AMP + Pyrophosphate + L-lysyl-tRNA(Lys) | cytosol | 6.1.1.6 | karS | -
r_0865: Macrophage Migration Inhibitory Factor | 3-(4-Hydroxyphenyl)pyruvate <-> 2-Hydroxy-3-(4-hydroxyphenyl)propenoate | cytosol | 5.3.2.1 | mif | -
r_0872: Melatonin:Oxygen 2,3-Dioxygenase (Indole-Decyclizing) | Melatonin + Oxygen <-> Formyl-N-acetyl-5-methoxykynurenamine | cytosol | 1.13.11.52 | indO | -
r_0883: Methylmalonic Aciduria (Cobalamin Deficiency) Type B Homolog | Cob(I)yrinate a,c diamide + ATP -> Adenosyl cobyrinate a,c diamide + Pyrophosphate + Orthophosphate | cytosol | 2.5.1.17 | Mmab [mmaB] | -
r_0884: Methylmalonic Aciduria (Cobalamin Deficiency) Type B Homolog | ATP + Cob(I)alamin + H2O -> Orthophosphate + Pyrophosphate + Cobamide coenzyme | cytosol | 2.5.1.17 | Mmab [mmaB] | -
r_0942: N-Terminal Asn Amidase | Maleamate + H2O -> Maleic acid + NH3 | cytosol | 3.5.1.- | Ntan1 [ntaN1] | -
r_0943: N-Terminal Asn Amidase | Pantetheine + H2O <-> (R)-Pantothenate + Cysteamine | cytosol | 3.5.1.- | Ntan1 [ntaN1] | -
r_1003: Pantothenate Kinase | (R)-Pantothenate + ATP -> ADP + D-4-Phosphopantothenate | cytosol | 2.7.1.33 | Pank1 [panK1] or Pank2 [panK2] or Pank3 [panK3] or Pank4 [panK4] | -
r_0944: N2-Acetyl-L-Ornithine Amidohydrolase | N2-Acetyl-L-ornithine -> Acetate + L-Ornithine | mitochondria | 3.5.1.14 | acy1 | -
r_0953: Nad Kinase | ATP + NAD+ <-> ADP + NADP+ | cytosol | 2.7.1.23 | Nadk [nadK] | -
r_0960: Nad(P) Dependent Steroid Dehydrogenase-Like | Sorbose-1-phosphate + NAD+ <-> Stachyose-6-phosphate + NADH | cytosol | 1.1.1.- | Hsd3b7 [hsd3b7] | -
r_0967: Nad(P) Dependent Steroid Dehydrogenase-Like | (4S)-5-Hydroxy-2,4-dioxopentanoate + NAD+ <-> 2-Dehydro-3-deoxy-D-arabinonate + NADH | cytosol | 1.1.1.- | Nsdhl [nsdHl] | -
r_0969: Nadh Dehydrogenase | NADPH + NAD+ -> NADP+ + NADH | cytosol | 1.6.99.3 | nd1 or nd2 or nd3 or nd4 or ND4L [nd4l] or nd5 or nd6 or Ndufa1 [nduFa1] or Ndufa2 [nduFa2] or Ndufa3 [nduFa3] or Ndufb2 [nduFb2] or Ndufc1 [nduFc1] or nduFa4 or Ndufb3 [nduFb3] or Ndufc2 [nduFc2] or Ndufa5 [nduFa5] or Ndufb4 [nduFb4] or Ndufa6 [nduFa6] or Ndufb5 [nduFb5] or Ndufa7 [nduFa7] or Ndufb6 [nduFb6] or Ndufa8 [nduFa8] or Ndufb7 [nduFb7] or Ndufa9 [nduFa9] or Ndufb8 [nduFb8] or nduFb9 or Ndufs1 [nduFs1] or Ndufs2 [nduFs2] or Ndufs3 [nduFs3] or Ndufs4 [nduFs4] or Ndufv1 [nduFv1] or Ndufs5 [nduFs5] or Ndufv2 [nduFv2] or Ndufs6 [nduFs6] or Ndufv3 [nduFv3] or Ndufs7 [nduFs7] or Ndufs8 [nduFs8] or Ndufa10 [nduFa10] or Ndufa11 [nduFa11] or Ndufb10 [nduFb10] or Ndufa12 [nduFa12] or Ndufb11 [nduFb11] or Ndufa13 [nduFa13] or Ndufab1 [nduFab1] or nduFa4l2 | -
r_0970: Nadh Dehydrogenase (Ubiquinone) 1 Alpha Subcomplex, 1 | NADH + Ubiquinone-9 -> Ubiquinol + NAD+ | mitochondria | 1.6.5.3 | nd1 or nd2 or nd3 or nd4 or ND4L [nd4l] or nd5 or nd6 or Ndufa1 [nduFa1] or Ndufa2 [nduFa2] or Ndufa3 [nduFa3] or Ndufb2 [nduFb2] or Ndufc1 [nduFc1] or nduFa4 or Ndufb3 [nduFb3] or Ndufc2 [nduFc2] or Ndufa5 [nduFa5] or Ndufb4 [nduFb4] or Ndufa6 [nduFa6] or Ndufb5 [nduFb5] or Ndufa7 [nduFa7] or Ndufb6 [nduFb6] or Ndufa8 [nduFa8] or Ndufb7 [nduFb7] or Ndufa9 [nduFa9] or Ndufb8 [nduFb8] or nduFb9 or Ndufs1 [nduFs1] or Ndufs2 [nduFs2] or Ndufs3 [nduFs3] or Ndufs4 [nduFs4] or Ndufv1 [nduFv1] or Ndufs5 [nduFs5] or Ndufv2 [nduFv2] or Ndufs6 [nduFs6] or Ndufv3 [nduFv3] or Ndufs7 [nduFs7] or Ndufs8 [nduFs8] or Ndufa10 [nduFa10] or Ndufa11 [nduFa11] or Ndufb10 [nduFb10] or Ndufa12 [nduFa12] or Ndufb11 [nduFb11] or Ndufa13 [nduFa13] or Ndufab1 [nduFab1] or nduFa4l2 | -
r_0974: Neuraminidase 1 | GM4 -> N-Acetylneuraminate + galactosylceramide | cytosol | 3.2.1.18 | Neu1 [neu1] | -
r_0978: Nicotinamide Nucleotide Transhydrogenase | NAD+ + NADPH <-> NADH + NADP+ | mitochondria | 1.6.1.2 | nnt | -
r_0979: Nitric Oxide Synthase 1, Neuronal | 2 L-Arginine + NADPH + Oxygen -> 2 L-Citrulline + NADP+ + 2 Nitricoxide | cytosol | 1.14.13.39 | Nos1 [nos1] or Nos2 [nos2] or Nos3 [nos3] | -
r_0982: Nucleoside-Diphosphate Phosphatransferase | ATP + DIDP <-> ADP + DITP | cytosol | 2.7.4.6 | nme1 or nme2 or Nme3 [nme3] or Nme4 [nme4] or Nme5 [nme5] or Nme6 [nme6] or Nme7 [nme7] | -
r_0022: 2'-Deoxyinosine-5'-Triphosphate Pyrophosphohydrolase | DITP + H2O <-> DIMP + Pyrophosphate | cytosol | 3.6.1.19 | Itpa [itpA] | -
r_0985: OGT | GDPmannose + Mannan <-> GDP + Mannan | cytosol | 2.4.1.- | ogt | -
r_0992: Oxidized-Dithiothreitol Oxidoreductase | Vitamin K & E -> Vitamin-K | cytosol | 1.1.4.1 | Vkorc1 [vkoRc1] | -
r_0996: Oxygen Oxidoreductase (1-Hydroxylating) | Calcidiol + Oxygen + NADPH <-> Calcitriol + NADP+ + H2O | cytosol | 1.14.13.13 | cyp27b1 | -
r_0997: P1,P3-Bis(5'-Adenosyl)-Triphosphate Adenylohydrolase | P(1),P(3)-bis(5'-adenosyl)triphosphate -> ADP + AMP | cytosol | 3.6.1.29 | Fhit [fhiT] | -
r_0998: P1,P4-Bis(5'-Adenosyl) Tetraphosphate Nucleotidohydrolase | P1,P4-Bis(5-adenosyl)tetraphosphate + H2O <-> ATP + AMP | cytosol | 3.6.1.17 | Nudt5 [nudT5] | -
r_1004: Pantothenate Kinase 3 | ATP + Pantetheine -> ADP + Pantetheine-4-phosphate | cytosol | 2.7.1.33 | Pank1 [panK1] or Pank2 [panK2] or Pank3 [panK3] or Pank4 [panK4] | -
r_1005: Pantothenate Kinase 3 | ATP + N-((R)-Pantothenoyl)-CYS -> ADP + (R)-4-Phosphopantothenoyl-L-cysteine | cytosol | 2.7.1.33 | Pank1 [panK1] or Pank2 [panK2] or Pank3 [panK3] or Pank4 [panK4] | -
r_1006: Peroxiredoxin 5 | L-Xylono-1,4-lactone + H2O2 -> L-Xylonate | cytosol | 3.1.1.-, 1.11.1.7 | Prdx5 [prdX5] | -
r_1007: Peroxiredoxin 5 | L-Phenylalanine -> 2-Phenylacetamide | cytosol | 3.1.1.-, 1.11.1.7 | Prdx5 [prdX5] | -
r_1008: Peroxisomal Sarcosine Oxidase | L-Pipecolate + Oxygen -> L-2-Aminoadipate-6-semialdehyde + H2O2 | cytosol | 1.5.3.1, 1.5.3.7 | Pipox [pipOx] | -
r_1017: Phenylalanine Hydroxylase | L-Phenylalanine + NADPH + Oxygen -> L-Tyrosine + NADP+ | cytosol | 1.14.16.1 | pah | -
r_1033: Phosphatidylserine Carboxylase | Phosphatidylserine -> Phosphatidylethanolamine + CO2 | mitochondria | 4.1.1.65 | Pisd [pisD] | -
r_1027: Phosphatidylethanolamine N-Methyltransferase | S-Adenosyl-L-methionine + Phosphatidylethanolamine -> S-Adenosyl-L-homocysteine + Phosphatidyl-N-methylethanolamine | mitochondria | 2.1.1.17 | Pemt [pemT] | -
r_1046: Phosphofructokinase, Platelet | ATP + D-Tagatose-6-phosphate -> ADP + D-Tagatose-1,6-bisphosphate | cytosol | 2.7.1.11 | Pfkl [pfkL] | -
r_1087: Putative Succinate Dehydrogenase (Ubiquinone) Cytochrome B Subunit Precursor | FADH2 + Ubiquinone-9 <-> FAD + Ubiquinol | mitochondria | 1.3.5.1 | Sdhc [sdhc] | -
r_1112: Riboflavin Kinase | Riboflavin + ATP -> FMN + ADP | mitochondria | 2.7.1.26 | rfk | -
r_0287: atp Fmn Adenylyltransferase | FMN + ATP -> FAD + Pyrophosphate | mitochondria | 2.7.7.2 | Flad1 [flaD1] | -
r_1149: SGPL1 | 3,5-CyclicdAMP -> dAMP | cytosol | - | pde | -
r_0019: 2'-Deoxyadenosine 5'-Monophosphate Phosphohydrolase | dAMP + H2O -> Deoxyadenosine + Orthophosphate | cytosol | 3.1.3.5 | Nt5c [nt5C] or Nt5e [nt5e] or Nt5c2 [nt5C2] or nt5C3 or Nt5c1a [nt5C1a] or Nt5c1b [nt5C1b] | -
r_0424: Deoxyadenosine Deaminase | Deoxyadenosine -> Deoxyinosine + NH3 | cytosol | 3.5.4.4 | ada | -
r_1171: Sphingosine Phosphate Lyase 1 | Sphinganine-1-phosphate -> Ethanolaminephosphate + Palmitaldehyde | cytosol | 4.1.2.27 | Sgpl1 [sgpl1] | -
r_1172: SPNAT | 3,5-CyclicIMP -> IMP | cytosol | - | pde | -
r_1183: Substrate,Reduced-Flaboprotein:Oxygen Oxidoreductase (Rh-Hydroxylating Or -Epoxidizing) | Melatonin + Reducedflavoprotein + Oxygen <-> 6-Hydroxymelatonin + Oxidizedflavoprotein + H2O | cytosol | 1.14.1.41 | cyp1a1 | -
r_1194: T-Cell Expressing Clone J6 /atpase, H+/K+ Exchanging, Gastric, Alpha Polypeptide | ADP + Orthophosphate -> ATP + 3 H+ | mitochondria | 3.6.3.14, 3.6.3.10 | (ATP6 [atp6] and ATP8 [atp8] and atp5b and atp5d and atp5e and atp5h and atp5j and atp5k and atp5l and atp5o and atp5a1 and atp5c1 and atp5f1 and atp5g1 and Atp6ap1 [atp6ap1]) or (ATP6 [atp6] and ATP8 [atp8] and atp5b and atp5d and atp5e and atp5h and atp5j and atp5k and atp5l and atp5o and atp5a1 and atp5c1 and atp5f1 and atp5g3 and Atp6ap1 [atp6ap1]) or (ATP6 [atp6] and ATP8 [atp8] and atp5b and atp5d and atp5e and atp5h and atp5j and atp5k and atp5l and atp5o and atp5a1 and atp5c1 and atp5f1 and atp5g2 and atp5j2 and Atp6ap1 [atp6ap1]) | -
r_1195: TGUT_PENDING | 3,5-CyclicCMP -> CMP | cytosol | - | pde | -
r_1196: Thioredoxin Reductase 2, Mitochondrial [Precursor] | Oxidized-thioredoxin + NADPH -> NADP+ + Reduced-thioredoxin | mitochondria | 1.8.1.9 | tr3 | -
r_1198: Threonine-Trna Ligase | L-Threonine + tRNA(THR) + ATP -> L-threonyl-tRNA(Thr) + AMP + Pyrophosphate | cytosol | 6.1.1.3 | Tars2 [tars2] or tarSl2 | -
r_1214: Trehalase (Brush-Border Membrane Glycoprotein) | alpha,alpha-Trehalose -> 2 alpha-D-Glucose | cytosol | 3.2.1.28 | Treh [treH] | -
r_1219: Trna-Guanine Transglycosylase | UDP-xylose -> UDP + 1,4-beta-xylan | cytosol | 2.4.2.24 | tgut_pending | -
r_1222: Tryptophan 2,3-Dioxygenase/Indoleamine-Pyrrole 2,3 Dioxygenase | L-Tryptophan + Oxygen -> L-Formylkynurenine | cytosol | 1.13.11.11, 1.3.11.52 | indOl or Tdo2 [tdo2] | -
r_0820: Kynurenine Formamidase | L-Formylkynurenine -> Formate + L-Kynurenine | cytosol | 3.5.1.9 | Afmid [afmId] | -
r_0819: Kynurenine 3-Hydroxylase | L-Kynurenine + NADPH + Oxygen -> 3-Hydroxykynurenine + NADP+ | cytosol | 1.14.13.9 | kmo | -
r_0818: Kynureninase | 3-Hydroxykynurenine -> 3-Hydroxyanthranilate + L-Alanine | cytosol | 3.7.1.3 | kynU | -
r_0051: 3-Hydroxyan O-Methyltransferase | 3-Hydroxyanthranilate + CH3-R <-> 3-Methoxyanthranilate | cytosol | 2.1.1.- | hrmT1l1 | -
r_0052: 3-Hydroxyanthranilate 3,4-Dioxygenase | 3-Hydroxyanthranilate + Oxygen -> 2-Amino-3-carboxymuconate-semialdehyde | cytosol | 1.13.11.6 | Haao [haaO] | -
r_0257: Aminocarboxymuconate-Semialdehyde Decarboxylase | 2-Amino-3-carboxymuconate-semialdehyde -> CO2 + 2-Aminomuconate-6-semialdehyde | cytosol | 4.1.1.45 | Acmsd [acmSd] | -
r_1421: Aminomuconate-Semialdehyde Dehydrogenase | 2-Aminomuconate-6-semialdehyde + NAD+ -> 2-Aminomuconate + NADH | cytosol | 1.2.1.32 | - | -
r_1512: PDEb | 2-Aminomuconate + NADPH -> 2-Oxoadipate + NADP+ + NH3 | cytosol | 1.5.1.- | - | -
r_1479: HPG18 | 2-Amino-3-carboxymuconate-semialdehyde -> Pyridine-2,3-dicarboxylate | cytosol | - | - | -
r_0757: Hydorogen-Peroxide:Hydrogen-Peroxide Oxidoreductase | 2 3-Hydroxyanthranilate + 2 Oxygen <-> Cinnavalininate + 2 H2O2 | cytosol | 1.11.1.6 | cat | -
r_1224: Tryptophanyl-Trna Synthetase | ATP + L-Tryptophan + tRNA -> AMP + Pyrophosphate + Tryptopan-tRNA | cytosol | 6.1.1.2 | warS | -
r_1228: Tyrosinase | 2 Hydroquinone + 2 Oxygen -> 2 Quinone | cytosol | 1.14.18.1 | tyr | -
r_1232: Udp Diphosphohydrolase | UDP -> UMP + Orthophosphate | cytosol | 3.6.1.5 | Entpd1 [entPd1] or Entpd3 [entPd3] | -
r_1237: Udp-Glucose Ceramide Glucosyltransferase-Like 1 | GDPmannose -> Mannan + GDP | cytosol | 2.4.1.- | ugcGl1 | -
r_1243: Udp-N-Acetyl-Alpha-D-Galactosamine(N-Acetylneuraminyl)-Galactosylglucosylceramide-Beta-1, 4-N-Acetylgalactosaminyltransferase | GD3 + UDP-N-acetyl-D-galactosamine -> GD2 + UDP | cytosol | 2.4.1.92 | galGt1 | -
r_1145: SGL1 | GD2 -> N-Acetylneuraminate + GM2 | cytosol | - | sgl1 | -
r_1255: Uroporphyrinogen Decarboxylase | Uroporphyrinogen I -> Coproporphyrinogen I + 4 CO2 | cytosol | 4.1.1.37 | Urod [uroD] | -
r_1263: Valyl-Trna Synthetase 2 | L-Valine + ATP + TRNA(val) -> AMP + Pyrophosphate + L-Valyl-TRNA(VAL) | cytosol | 6.1.1.9 | Vars2 [varS2] | -
r_1302: CARTRA8 | Sucrose -> Glucose + Fructose | extracellular | - | carTra8 | - Closed in the default model.
r_1414: (Quinone-Acceptor) Oxidoreductase | FAD + NADH <-> FADH2 + NAD+ | cytosol | - | - | -
r_1417: 6-Deoxy-L-Galactose 1-Phosphotransferase | ATP + 6-Deoxy-L-galactose <-> ADP + Fucose-1-phos[hate | cytosol | - | - | -
r_1418: Acyl Carrier-Protein Synthase, Phosphopantetheine Protein Transferase | CoA -> Adenosine3,5-bisphosphate + Acyl-carrier-protein | cytosol | 2.7.8.7 | - | -
r_1419: adenosine-tetraphosphatase | Adenosine tetraphosphate + H2O <-> ATP + Orthophosphate | cytosol | 3.6.1.14 | - | -
r_1420: alpha-L-fucosidase;alpha-fucosidase | L-Fucose + H2O <-> Alcohol + 6-Deoxy-L-galactose | cytosol | 3.2.1.51 | - | -
r_1423: arachidonate 15-lipoxygenase | (5Z,8Z,11Z,14Z)-Icosatetraenoic acid + Oxygen <-> 15(S)-HPETE | cytosol | 1.13.11.33 | - | -
r_1424: arachidonate 5-lipoxygenase | (5Z,8Z,11Z,14Z)-Icosatetraenoic acid + Oxygen <-> 5(S)-HPETE | cytosol | 1.13.11.34 | - | -
r_1431: FFBM09 | (3R)-3-Hydroxybutanoyl-[acyl-carrier-protein] <-> But-2-enoyl-[acyl-carrier-protein] + H2O | mitochondria | - | - | -
r_1432: FFBM10 | Butyryl-[acp] + NADP+ <-> But-2-enoyl-[acyl-carrier-protein] + NADPH + H+ | mitochondria | - | - | -
r_1435: FFBM13 | (3R)-3-Hydroxydecanoyl-[acyl-carrier-protein]m <-> trans-Dec-2-enoyl-[ACP] + H2O | mitochondria | - | - | -
r_1446: FFBM24 | Decanoyl-[acp] + NADP+ <-> trans-Dec-2-enoyl-[ACP] + NADPH + H+ | mitochondria | - | - | -
r_1438: FFBM16 | (3R)-3-Hydroxypalmitoyl-[acyl-carrier-protein]m <-> trans-Hexadec-2-enoyl-[acp] + H2O | mitochondria | - | - | -
r_1450: FFBM28 | Hexadecanoyl-[acp] + NADP+ <-> trans-Hexadec-2-enoyl-[acp] + NADPH + H+ | mitochondria | - | - | -
r_1440: FFBM18 | (3R)-3-Hydroxytetradecanoyl-[acyl-carrier-protein] <-> trans-Tetradec-2-enoyl-[acp] + H2O | mitochondria | - | - | -
r_1449: FFBM27 | Myristoyl-[acyl-carrier-protein] + NADP+ <-> trans-Tetradec-2-enoyl-[acp] + NADPH + H+ | mitochondria | - | - | -
r_1441: FFBM19 | Dodecanoyl-[acyl-carrier-protein] + NADP+ <-> trans-Dodec-2-enoyl-[acp] + NADPH + H+ | mitochondria | - | - | -
r_1448: FFBM26 | (R)-3-Hydroxydodecanoyl-[acp] <-> trans-Dodec-2-enoyl-[acp] + H2O | mitochondria | - | - | -
r_1443: FFBM21 | (3R)-3-Hydroxyhexanoyl-[acyl-carrier-protein] <-> trans-Hex-2-enoyl-[acp] + H2O | mitochondria | - | - | -
r_1444: FFBM22 | Hexanoyl-[acp] + NADP+ <-> trans-Hex-2-enoyl-[acp] + NADPH + H+ | mitochondria | - | - | -
r_1445: FFBM23 | Octanoyl-[acp] + NADP+ <-> trans-Oct-2-enoyl-[acp] + NADPH + H+ | mitochondria | - | - | -
r_1452: FFBM30 | (3R)-3-Hydroxyoctanoyl-[acyl-carrier-protein] <-> trans-Oct-2-enoyl-[acp] + H2O | mitochondria | - | - | -
r_1458: glucuronosyl-N-acetylgalactosaminyl-proteoglycan4-beta-N-acetylgalactosaminyltransferase | DUDP-N-acetylglucosamine + D-Glucuronyl-N-acetyl-1,3-beta-D-galactosaminylproteoglycan <-> UDP + N-Acetyl-beta-D-galactosaminyl-1,4-beta-D-glucuronyl-N-acetyl-1,3-beta-D-galactosaminylproteoglycan | cytosol | 2.4.1.175 | - | -
r_1465: HPG04 | Heme -> Hemoglobin | cytosol | - | - | -
r_0738: Heme Oxygenase (Decycling) 1 | Hemoglobin + FADH2 + 3 Oxygen -> Globin + Biliverdin + CO + Iron + FAD + 3 H2O | cytosol | 1.14.99.3 | Hmox1 [hmoX1] | -
r_1466: HPG06 | FADH2 + Ubiquinone-9 -> FAD + Ubiquinol | cytosol | - | - | -
r_1491: HPG36 | Folate + NADPH <-> Dihydrofolate + NADP+ | mitochondria | - | - | -
r_1489: HPG34 | Dihydrofolate + NADPH -> NADP+ + Tetrahydrofolate | mitochondria | - | - | -
r_0879: Methylenetetrahydrofolate Dehydrogenase (Nad+ Dependent), Methenyltetrahydrofolate Cyclohydrolase | Tetrahydrofolate + Formate + ATP <-> ADP + Orthophosphate + 10-Formyltetrahydrofolate | mitochondria | 6.3.4.3, 1.5.5.15, 3.5.4.9 | Mthfd1 [mthFd1] or Mthfd1l [mthFd1l] | -
r_0880: Methylenetetrahydrofolate Dehydrogenase (Nad+ Dependent), Methenyltetrahydrofolate Cyclohydrolase | 5,10-Methenyltetrahydrofolate <-> 10-Formyltetrahydrofolate | mitochondria | 3.5.4.9 | Mthfd2 [mthFd2] | -
r_1141: Serine Hydroxymethyl Transferase 1 (Mitochondrial) | Tetrahydrofolate + L-Serine <-> Glycine + 5,10-Methylenetetrahydrofolate | mitochondria | 2.1.2.1 | Shmt2 [shmT2] | -
r_0316: Bifunctional Methylenetetrahydrofolate Dehydrogenase/Cyclohydrolase, Mitochondrial [Precursor] | 5,10-Methylenetetrahydrofolate + NAD+ -> 5,10-Methenyltetrahydrofolate + NADH | mitochondria | 3.5.4.9 | Mthfd2 [mthFd2] | -
r_0881: Methylenetetrahydrofolate Dehydrogenase (Nadp+) | 5,10-Methenyltetrahydrofolate + NADPH -> 5,10-Methylenetetrahydrofolate + NADP+ | mitochondria | 1.5.1.5 | Mthfd1 [mthFd1] or Mthfd1l [mthFd1l] | -
r_1490: HPG35 | NAD+ + Tetrahydrofolate -> Dihydrofolate + NADH | mitochondria | - | - | -
r_1492: HPG37 | Folate + NADH -> Tetrahydrofolate + NAD+ | mitochondria | - | - | -
r_1508: non-specific protein-tyrosine kinase | ATP + PROTEIN-TYR <-> ADP + PROTEIN-TYRP | cytosol | 2.7.10.2 | - | -
r_1509: non-specific serine/threonine protein kinase | ATP + Protamine <-> ADP + Phosphoprotamine | cytosol | 2.7.11.1 | - | -
r_1511: P1,P3-Bis(5'-Adenosyl) Triphosphate Adenylohydrolase | P1,P3-Bis(5'-adenosyl) triphosphate + H2O <-> ADP + AMP | cytosol | - | - | -
r_1513: peptidylprolyl isomerase | PeptidylPRO-180 <-> PeptidylPRO-0 | cytosol | 5.2.1.8 | - | -
r_1516: polypeptide N-acetylgalactosaminyltransferase | UDP-N-acetyl-D-galactosamine + Peptide <-> UDP + N-Acetyl-D-galactosaminyl-polypeptide | cytosol | 2.4.1.41 | - | -
r_1517: prostaglandin-D synthase | Prostaglandin <-> (5Z,13E)-(15S)-9alpha,15-Dihydroxy-11-oxoprosta-5,13-dienoate | cytosol | 5.3.99.2 | - | -
r_1518: protein-tyrosine-phosphatase | Protein-TYRP + H2O <-> Protein-TYR + Orthophosphate | cytosol | 3.1.3.48 | - | -
r_1521: RNA-3'-phosphate cyclase;RNA cyclase | ATP + RNA 3'-terminal-phosphate <-> AMP + Pyrophosphate + RNA terminal-2',3'-cyclic-phosphate | cytosol | 6.5.1.4 | - | -
r_1542: ubiquitin thiolesterase | Ubiquitin C-terminal thiolester + H2O <-> Ubiquitin + Thiol | cytosol | 3.1.2.15 | - | -
r_1543: ubiquitin---protein ligase;ubiquitin-activating enzyme | ATP + Ubiquitin + Protein lysine <-> AMP + Pyrophosphate + Protein N-ubiquityllysine | cytosol | 6.3.2.19 | - | -
r_0010: (S)-Methylmalonate Semialdehyde:Nad Oxidoreductase | (S)-Methylmalonatesemialdehyde + NAD+ + H2O <-> Methylmalonate + NADH | cytosol | 1.2.1.3 | Aldh1b1 [aldH1b1] or aldH3a2 or Aldh7a1 [aldH7a1] or Aldh9a1 [aldH9a1] | -
r_0011: (S)-Methylmalonate Semialdehyde:Oxygen Oxidoreductase | Methylmalonate + Oxygen <-> (S)-Methylmalonatesemialdehyde + Oxygen + H2O | cytosol | 1.2.3.1 | aox1 | -
r_0203: Aldehyde Dehydrogenase Family 1, Subfamily A1 | (S)-Methylmalonatesemialdehyde + NAD+ + CoA -> Methylmalonyl-CoA,(R)-2-Methyl-3-oxoPROPCOA + NADH | cytosol | 1.2.1.3 | Aldh1b1 [aldH1b1] or aldH3a2 or Aldh7a1 [aldH7a1] or Aldh9a1 [aldH9a1] | -
r_0882: Methylmalonate-Semialdehyde Dehydrogenase (Acylating) | (S)-Methylmalonatesemialdehyde + CoA + NAD+ -> Propanoyl-CoA + CO2 + NADH | cytosol | 1.2.1.27 | mmsDh | -
r_1496: HPG45 | Methylmalonate -> Methylmalonyl-CoA,(R)-2-Methyl-3-oxoPROPCOA | cytosol | - | - | -
r_0020: 2'-Deoxycytidine 5'-Monophosphate Phosphohydrolase | dCMP + H2O -> Deoxycytidine + Orthophosphate | cytosol | 3.1.3.5 | Nt5c [nt5C] or Nt5e [nt5e] or Nt5c2 [nt5C2] or nt5C3 or Nt5c1a [nt5C1a] or Nt5c1b [nt5C1b] | -
r_0426: Deoxycytd Aminohydrolase | Deoxycytidine + H2O -> Deoxyuridine + NH3 | cytosol | 3.5.4.5 | Aicda [aicDa] or cda | -
r_0428: Deoxycytidine Kinase | Deoxycytidine + ATP -> dCMP + ADP | cytosol | 2.7.1.74 | dck | -
r_0045: 3-Hydroxy-2-Methylpropanoyl-Coa Hydrolase | 3-Hydroxypropanoate-CoA + H2O -> CoA + 3-Hydroxypropanoate | cytosol | 3.1.2.4 | Hibch [hibCh] | -
r_1164: Solute Carrier Family 27 (Fatty Acid Transporter), Member 2 | ATP + 3-Hydroxypropanoate + CoA <-> 3-Hydroxypropanoate-CoA + AMP + Pyrophosphate | cytosol | 6.2.1.- | Slc27a2 [slc27a2] | -
r_0220: Aldehyde Oxidase 1 | Pyridoxal + Oxygen + H2O -> 4-Pyridoxate + Oxygen | cytosol | 1.2.3.1 | aox1 | -
r_0223: aldO-Keto Reductase Family 1, Member A4 (Aldehyde Reductase) | D-Xylose + NADPH -> D-Xylitol + NADP+ | cytosol | 1.1.1.21 | akrLa4 | -
r_0607: Fibroblast Growth Factor Regulated Protein | D-Xylitol + NAD+ -> D-Xylose + NADH | cytosol | 1.1.1.21 | akr1b3 or akr1b7 or Akr1b8 [akr1b8] | -
r_0972: Nadp 4-Oxidoreductase (L-Xylulose-Forming) | D-Xylitol + NADP+ <-> D-Xylose + NADPH | cytosol | 1.1.1.10 | Dcxr [dcxR] | -
r_0224: aldO-Keto Reductase Family 1, Member A4 (Aldehyde Reductase) | D-Arabinose + NADPH -> L-Arabitol + NADP+ | cytosol | 1.1.1.2 | akrLa4 | -
r_0226: aldO-Keto Reductase Family 1, Member B3 (aldOse Reductase) | L-Arabitol + NAD+ -> D-Arabinose + NADH | cytosol | 1.1.1.21 | akr1b3 or akr1b7 or Akr1b8 [akr1b8] | -
r_0243: Ama-6-Semialdehyde:Nad(P)+ 6-Oxidoreductase | L-2-Aminoadipate + ATP <-> L-2-Aminoadipate adenylate + Pyrophosphate | cytosol | 1.2.1.31 | Aasdh [aasDh] | -
r_0345: Cardiolipin Synthase | CDPdiacylglycerol + Phosphatidylglycerol -> CMP + Cardiolipin | mitochondria | - | Crls1 [crlS1] | -
r_1054: Phospholipase D | Cardiolipin -> Phosphatidate + Phosphatidylglycerol | mitochondria | 3.1.4.4 | Pld1 [pld1] or Pld2 [pld2] | -
r_0355: CDS2 | Phosphatidate + CTP <-> CDPdiacylglycerol + Pyrophosphate | mitochondria | - | Cds2 [cds2] | -
r_1016: Pgp Synthase | CDPdiacylglycerol + sn-Glycerol-3-phosphate <-> CMP + Phosphatidylglycerophosphate | mitochondria | 2.7.8.5 | pgp1 | -
r_1028: Phosphatidylglycerolphosphate Synthase | Phosphatidylglycerophosphate -> Orthophosphate + Phosphatidylglycerol | mitochondria | 3.1.3.27 | pgp2 | -
r_0389: Cytochrome C Oxidase, Subunit Iva | Oxygen + 4 Ferrocytochrome-c + 6 H+ -> 4 Ferricytochrome-c | mitochondria | 1.9.3.1 | (COX1 [cox1] and COX2 [cox2] and COX3 [cox3] and cox5a and cox5b and cox6c and cox7b and cox8a and cox7c and cox8b and cox6a1 and cox6a2 and cox6b1 and cox7a1 and cox6b2 and cox7a2 and cox7b2 and cox4i1 and Cox7a2l [cox7a2l]) or (COX1 [cox1] and COX2 [cox2] and COX3 [cox3] and cox5a and cox5b and cox6c and cox7b and cox8a and cox7c and cox8b and cox6a1 and cox6a2 and cox6b1 and cox7a1 and cox6b2 and cox7a2 and cox7b2 and cox4i2 and Cox7a2l [cox7a2l]) | -
r_1231: Ubiquinol-Cytochrome C Reductase Iron-Sulfur Subunit | Ubiquinol + 2 Ferricytochrome-c + 1.5 H+ -> Ubiquinone-9 + 2 Ferrocytochrome-c | mitochondria | 1.10.2.2 | CYTB [cytB] | -
r_0390: Cytochrome P450, 24 | L-Ascorbate -> Monodehydro-ascorbate | cytosol | 1.14.-.- | cyp24 | -
r_0980: NSDHL3 | Monodehydro-ascorbate -> L-Dehydroascorbate | cytosol | - | asc1 | -
r_0981: NSDHL7 | 2 Monodehydro-ascorbate -> L-Ascorbate + L-Dehydroascorbate | cytosol | - | asc2 | -
r_1088: Pyridoxal (Pyridoxine, Vitamin B6) Kinase | ATP + Pyridoxine -> ADP + Pyridoxine-phosphate | cytosol | 2.7.1.35 | Pdxk [pdxK] | -
r_1091: Pyridoxal (Pyridoxine, Vitamin B6) Phosphatase | Pyridoxine-phosphate + H2O -> Pyridoxine + Orthophosphate | cytosol | 3.1.3.74 | Pdxp [pdxP] | -
r_1097: Pyridoxine 5'-Phosphate Oxidase | Pyridoxine + Oxygen <-> Pyridoxal + H2O2 | cytosol | 1.4.3.5 | Pnpo [pnpO] | -
r_1089: Pyridoxal (Pyridoxine, Vitamin B6) Kinase | ATP + Pyridoxal -> ADP + Pyridoxalphosphate | cytosol | 2.7.1.35 | Pdxk [pdxK] | -
r_1092: Pyridoxal (Pyridoxine, Vitamin B6) Phosphatase | Pyridoxalphosphate + H2O -> Pyridoxal + Orthophosphate | cytosol | 3.1.3.74 | Pdxp [pdxP] | -
r_1094: Pyridoxal 5'-Phosphate Synthase | Pyridoxamine + H2O + Oxygen <-> Pyridoxal + NH3 + H2O2 | cytosol | 1.4.3.5 | Pnpo [pnpO] | -
r_1096: Pyridoxine 5'-Phosphate Oxidase | Pyridoxaminephosphate + H2O + Oxygen <-> Pyridoxalphosphate + NH3 + H2O2 | cytosol | 1.4.3.5 | Pnpo [pnpO] | -
r_1095: Pyridoxine 5'-Phosphate Oxidase | Pyridoxine-phosphate + Oxygen -> H2O2 + Pyridoxalphosphate | cytosol | 1.4.3.5 | Pnpo [pnpO] | -
r_1090: Pyridoxal (Pyridoxine, Vitamin B6) Kinase | ATP + Pyridoxamine -> ADP + Pyridoxaminephosphate | cytosol | 2.7.1.35 | Pdxk [pdxK] | -
r_1093: Pyridoxal (Pyridoxine, Vitamin B6) Phosphatase | Pyridoxaminephosphate + H2O -> Pyridoxamine + Orthophosphate | cytosol | 3.1.3.75 | Pdxp [pdxP] | -
r_1429: dolichyl-diphosphooligosaccharide-protein glycotransferase | Dolichyl diphosphooligosaccharide + ProteinASN <-> Dolichylpyrophosphate + ProteinASN | cytosol | 2.4.1.119 | - | -